L-cysteine biosynthesis in Cellulosimicrobium cellulans F16

Class: Amino-acid biosynthesis. Proteins placed by automatic annotation (unreviewed entries).

Sub-pathway: L-cysteine from L-homocysteine and L-serine
Step 1 of 2: cystathionine beta-synthase (EC 4.2.1.22). Genes: M768_08050 (A0A0M0F8F8)
  L-homocysteine + L-serine = L,L-cystathionine + H2O [RHEA:10112]
